One subsystem of EMBL GEMs Bacillus eiseniae FJAT 2352, a genome-scale metabolic model of Bacillus eiseniae FJAT 2352: 75 reactions and 1 gene.
The model file names no subsystems; reactions are grouped by the subsystem or pathway that their identifiers have in BiGG, VMH, KEGG or MetaCyc, so a group may be only a fragment of its pathway.

1. 23cAMP transport via diffusion (extracellular to periplasm)
   2',3'-Cyclic AMP [extracellular space] <-> 2',3'-Cyclic AMP [periplasm]

2. 23cCMP transport via diffusion (extracellular to periplasm)
   2',3'-Cyclic CMP [extracellular space] <-> 2',3'-Cyclic CMP [periplasm]

3. 23cGMP transport via diffusion (extracellular to periplasm)
   2',3'-Cyclic GMP [extracellular space] <-> 2',3'-Cyclic GMP [periplasm]

4. 23cUMP transport via diffusion (extracellular to periplasm)
   2',3'-Cyclic UMP [extracellular space] <-> 2',3'-Cyclic UMP [periplasm]

5. LalaDgluMdap (tripeptide) transport via diffusion (extracellular to periplasm)
   L-alanine-D-glutamate-meso-2,6-diaminoheptanedioate [extracellular space] <-> L-alanine-D-glutamate-meso-2,6-diaminoheptanedioate [periplasm]

6. LalaDgluMdapDala (pentapeptide) transport via diffusion (extracellular to periplasm)
   L-alanine-D-glutamate-meso-2,6-diaminoheptanedioate-D-alanine [extracellular space] <-> L-alanine-D-glutamate-meso-2,6-diaminoheptanedioate-D-alanine [periplasm]

7. 5-Dehydro-D-gluconate transport via diffusion (extracellular to periplasm)
   5-Dehydro-D-gluconate [extracellular space] <-> 5-Dehydro-D-gluconate [periplasm]

8. Acetoacetate transport via diffusion (extracellular to periplasm)
   Acetoacetate [extracellular space] <-> Acetoacetate [periplasm]

9. Acetate transport via diffusion (extracellular to periplasm)
   Acetate [extracellular space] <-> Acetate [periplasm]
   Genes: WP_066195241.1

10. GlcNAc-anhMurNAc transport via diffusion (extracellular to periplasm)
   N-Acetyl-D-glucosamine(anhydrous)N-Acetylmuramic acid [extracellular space] <-> N-Acetyl-D-glucosamine(anhydrous)N-Acetylmuramic acid [periplasm]

11. L-arabinose transport via diffusion (extracellular to periplasm)
   L-Arabinose [extracellular space] <-> L-Arabinose [periplasm]

12. L-arginine transport via diffusion (extracellular to periplasm)
   L-Arginine [extracellular space] <-> L-Arginine [periplasm]

13. L-aspartate transport via diffusion (extracellular to periplasm)
   L-Aspartate [extracellular space] <-> L-Aspartate [periplasm]

14. Butyrate transport via diffusion (extracellular to periplasm)
   Butyrate (n-C4:0) [extracellular space] <-> Butyrate (n-C4:0) [periplasm]
   Genes: WP_066195241.1

15. Calcium (Ca+2) transport via diffusion (extracellular to periplasm), EC 3.6.3.8
   Calcium [extracellular space] <-> Calcium [periplasm]
   Genes: WP_066195241.1

16. Cadmium (Cd+2) transport via diffusion (extracellular to periplasm)
   Cadmium [extracellular space] <-> Cadmium [periplasm]
   Genes: WP_066195241.1

17. Citrate transport via diffusion (extracellular to periplasm)
   Citrate [extracellular space] <-> Citrate [periplasm]

18. Chloride (Cl-1) transport via diffusion (extracellular to periplasm)
   Chloride [extracellular space] <-> Chloride [periplasm]
   Genes: WP_066195241.1

19. CO2 transport via diffusion (extracellular to periplasm)
   CO2 [extracellular space] <-> CO2 [periplasm]
   Genes: WP_066195241.1

20. Cobalt (Co+2) transport via diffusion (extracellular to periplasm)
   Co2+ [extracellular space] <-> Co2+ [periplasm]
   Genes: WP_066195241.1

21. L-carnitine transport via diffusion (extracellular to periplasm)
   L-Carnitine [extracellular space] <-> L-Carnitine [periplasm]

22. Cytosine transport via diffusion (extracellular to periplasm)
   Cytosine [extracellular space] <-> Cytosine [periplasm]

23. Copper (Cu+2) transport via diffusion (extracellular to periplasm)
   Cu2+ [extracellular space] <-> Cu2+ [periplasm]
   Genes: WP_066195241.1

24. Copper (Cu+1) transport via diffusion (extracellular to periplasm)
   Cu+ [extracellular space] <-> Cu+ [periplasm]
   Genes: WP_066195241.1

25. D-arabinose transport via diffusion (extracellular to periplasm)
   D Arabinose [extracellular space] <-> D Arabinose [periplasm]

26. Decanoate transport via diffusion (extracellular to periplasm)
   Decanoate (n-C10:0) [extracellular space] <-> Decanoate (n-C10:0) [periplasm]

27. Ethanol transport via diffusion (extracellular to periplasm)
   Ethanol [extracellular space] <-> Ethanol [periplasm]
   Genes: WP_066195241.1

28. Iron (II) transport via diffusion (extracellular to periplasm)
   Fe2+ [extracellular space] <-> Fe2+ [periplasm]
   Genes: WP_066195241.1

29. Iron (III) transport via diffusion (extracellular to periplasm)
   Fe3+ [extracellular space] <-> Fe3+ [periplasm]
   Genes: WP_066195241.1

30. Formate transport via diffusion (extracellular to periplasm)
   Formate [extracellular space] <-> Formate [periplasm]
   Genes: WP_066195241.1

31. Glucose transport via diffusion (extracellular to periplasm)
   D-Glucose [extracellular space] <-> D-Glucose [periplasm]

32. D-glucuronat transport via diffusion (extracellular to periplasm)
   D-Glucuronate [extracellular space] <-> D-Glucuronate [periplasm]
   Genes: WP_066195241.1

33. Glycerol transport via diffusion (extracellular to periplasm)
   Glycerol [extracellular space] <-> Glycerol [periplasm]
   Genes: WP_066195241.1

34. Guanosine transport via diffusion (extracellular to periplasm)
   Guanosine [extracellular space] <-> Guanosine [periplasm]

35. Glutathione transport via diffusion (extracellular to periplasm)
   Reduced glutathione [extracellular space] <-> Reduced glutathione [periplasm]

36. H2O transport via diffusion (extracellular to periplasm)
   H2O [extracellular space] <-> H2O [periplasm]
   Genes: WP_066195241.1 (can also be spontaneous)

37. H2s transport via diffusion (extracellular to periplasm)
   Hydrogen sulfide [extracellular space] <-> Hydrogen sulfide [periplasm]

38. Hydrogen transport via diffusion (extracellular to periplasm)
   H2 [extracellular space] <-> H2 [periplasm]
   Genes: WP_066195241.1

39. Mercury (Hg+2) transport via diffusion (extracellular to periplasm)
   Hg2+ [extracellular space] <-> Hg2+ [periplasm]

40. Proton transport via diffusion (extracellular to periplasm)
   H+ [extracellular space] <-> H+ [periplasm]
   Genes: WP_066195241.1

41. Hexanoate transport via diffusion (extracellular to periplasm)
   Hexanoate (n-C6:0) [extracellular space] <-> Hexanoate (n-C6:0) [periplasm]

42. Hypoxanthine transport via diffusion (extracellular to periplasm)
   Hypoxanthine [extracellular space] <-> Hypoxanthine [periplasm]
   Genes: WP_066195241.1

43. L-idonate transport via diffusion (extracellular to periplasm)
   L-Idonate [extracellular space] <-> L-Idonate [periplasm]

44. L-isoleucine transport via diffusion (extracellular to periplasm)
   L-Isoleucine [extracellular space] <-> L-Isoleucine [periplasm]
   Genes: WP_066195241.1

45. Potassium transport via diffusion (extracellular to periplasm)
   Potassium [extracellular space] <-> Potassium [periplasm]
   Genes: WP_066195241.1

46. L-alanyl-L-glutamate transport via diffusion (extracellular to periplasm)
   L-alanine-L-glutamate [extracellular space] <-> L-alanine-L-glutamate [periplasm]

47. L-leucine transport via diffusion (extracellular to periplasm)
   L-Leucine [extracellular space] <-> L-Leucine [periplasm]
   Genes: WP_066195241.1

48. L-lysine transport via diffusion (extracellular to periplasm)
   L-Lysine [extracellular space] <-> L-Lysine [periplasm]
   Genes: WP_066195241.1

49. Methanol transport via diffusion (extracellular to periplasm)
   Methanol [extracellular space] <-> Methanol [periplasm]
   Genes: WP_066195241.1

50. Magnesium (Mg+2) transport via diffusion (extracellular to periplasm)
   Magnesium [extracellular space] <-> Magnesium [periplasm]
   Genes: WP_066195241.1

51. Manganese (Mn+2) transport via diffusion (extracellular to periplasm)
   Mn2+ [extracellular space] <-> Mn2+ [periplasm]
   Genes: WP_066195241.1

52. Methanesulfonate transport via diffusion (extracellular to periplasm)
   Methanesulfonate [extracellular space] <-> Methanesulfonate [periplasm]
   Genes: WP_066195241.1

53. Sodium transport via diffusion (extracellular to periplasm)
   Sodium [extracellular space] <-> Sodium [periplasm]
   Genes: WP_066195241.1

54. Ammonia transport via diffusion (extracellular to periplasm)
   Ammonium [extracellular space] <-> Ammonium [periplasm]
   Genes: WP_066195241.1 (can also be spontaneous)

55. Nickel transport via diffusion (extracellular to periplasm)
   Nickel [extracellular space] <-> Nickel [periplasm]
   Genes: WP_066195241.1

56. Nitrite transport via diffusion (extracellular to periplasm)
   Nitrite [extracellular space] <-> Nitrite [periplasm]
   Genes: WP_066195241.1

57. Nitrate transport via diffusion (extracellular to periplasm)
   Nitrate [extracellular space] <-> Nitrate [periplasm]
   Genes: WP_066195241.1

58. Octanoate transport via diffusion (extracellular to periplasm)
   Octanoate (n-C8:0) [extracellular space] <-> Octanoate (n-C8:0) [periplasm]

59. Phosphate transport via diffusion (extracellular to periplasm)
   Phosphate [extracellular space] <-> Phosphate [periplasm]
   Genes: WP_066195241.1

60. Pantothenate transport via diffusion (extracellular to periplasm)
   (R)-Pantothenate [extracellular space] <-> (R)-Pantothenate [periplasm]

61. Propionate transport via diffusion
   Propionate (n-C3:0) [extracellular space] <-> Propionate (n-C3:0) [periplasm]
   Genes: WP_066195241.1

62. L-Prolinylglycine transport via diffusion (extracellular to periplasm)
   L-Prolinylglycine [extracellular space] <-> L-Prolinylglycine [periplasm]

63. Putrescine transport via diffusion (extracellular to periplasm)
   Putrescine [extracellular space] <-> Putrescine [periplasm]

64. Pyruvate transport via diffusion (extracellular to periplasm)
   Pyruvate [extracellular space] <-> Pyruvate [periplasm]
   Genes: WP_066195241.1

65. Ribose transport via diffusion (extracellular to periplasm)
   D-Ribose [extracellular space] <-> D-Ribose [periplasm]

66. Shikimate transport via diffusion (extracellular to periplasm)
   Shikimate [extracellular space] <-> Shikimate [periplasm]

67. Sulfite transport via diffusion (extracellular to periplasm)
   Sulfite [extracellular space] <-> Sulfite [periplasm]
   Genes: WP_066195241.1

68. Sulfate transport via diffusion (extracellular to periplasm)
   Sulfate [extracellular space] <-> Sulfate [periplasm]
   Genes: WP_066195241.1

69. Spermidine transport via diffusion (extracellular to periplasm)
   Spermidine [extracellular space] <-> Spermidine [periplasm]

70. Succinate transport via diffusion (extracellular to periplasm)
   Succinate [extracellular space] <-> Succinate [periplasm]

71. Taurine transport via diffusion (extracellular to periplasm)
   Taurine [extracellular space] <-> Taurine [periplasm]
   Genes: WP_066195241.1

72. L-threonine transport via diffusion (extracellular to periplasm)
   L-Threonine [extracellular space] <-> L-Threonine [periplasm]

73. Thiosulfate transport via diffusion (extracellular to periplasm)
   Thiosulfate [extracellular space] <-> Thiosulfate [periplasm]
   Genes: WP_066195241.1

74. L-valine transport via diffusion (extracellular to periplasm)
   L-Valine [extracellular space] <-> L-Valine [periplasm]
   Genes: WP_066195241.1

75. Zinc (Zn+2) transport via diffusion (extracellular to periplasm)
   Zinc [extracellular space] <-> Zinc [periplasm]
   Genes: WP_066195241.1

Subsystem: Transport, Outer Membrane Porin